A KEGG organism pathway
Organism: Halothece sp. PCC 7418 (Prokaryotes > Bacteria > Cyanobacteriota > Halothece)
Genes are placed on KEGG's reference pathway by orthology. The organism may not use every step.

Reactions
- Succinate semialdehyde => Succinate. Succinate semialdehyde + NAD+ + H2O <=> Succinate + NADH + H+ (R00713, EC 1.2.1.16). Catalysed by succinate-semialdehyde dehydrogenase / glutarate-semialdehyde dehydrogenase: PCC7418_2705.
- Succinate semialdehyde => Succinate. Succinate semialdehyde + NADP+ + H2O <=> Succinate + NADPH + H+ (R00714, EC 1.2.1.16, 1.2.1.79). Catalysed by succinate-semialdehyde dehydrogenase / glutarate-semialdehyde dehydrogenase: PCC7418_2705.
- Succinate <=> Fumarate. Quinone + Succinate <=> Hydroquinone + Fumarate (R02164, EC 1.3.5.1). Catalysed by succinate dehydrogenase flavoprotein subunit: PCC7418_2294; succinate dehydrogenase iron-sulfur subunit: PCC7418_2301; succinate dehydrogenase cytochrome b subunit: PCC7418_2293.
- Pyruvate => Acetyl-CoA. Acetyl-CoA + Formate <=> CoA + Pyruvate (R00212, EC 2.3.1.54). Catalysed by formate C-acetyltransferase: PCC7418_0534.
- Pyruvate => (S)-2-Acetolactate. (S)-2-Acetolactate + CO2 <=> 2 Pyruvate (R00226, EC 2.2.1.6). Catalysed by acetolactate synthase I/II/III large subunit: PCC7418_3486, PCC7418_2706; acetolactate synthase I/III small subunit: PCC7418_3762.
- Pyruvate => Acetyl-CoA. 2 Reduced ferredoxin + Acetyl-CoA + CO2 + 2 H+ <=> 2 Oxidized ferredoxin + Pyruvate + CoA (R01196, EC 1.2.7.1). Catalysed by pyruvate-ferredoxin/flavodoxin oxidoreductase: PCC7418_0566.
- Butanal => Butanoyl-CoA. Butanal + CoA + NAD+ <=> Butanoyl-CoA + NADH + H+ (R01172, EC 1.2.1.10). Catalysed by acetaldehyde dehydrogenase / alcohol dehydrogenase: PCC7418_0532.

Name of this pathway: Butanoate metabolism - Halothece sp. PCC 7418
KEGG pathway hao00650
Class: Metabolism > Carbohydrate metabolism
